A KEGG organism pathway
Organism: Actinomadura graeca (Prokaryotes > Bacteria > Actinomycetota > Actinomadura)
Genes are placed on KEGG's reference pathway by orthology. The organism may not use every step.
Only part of this genome's gene assignments is listed here.

## Genes
  AGRA3207_007660: 23S ribosomal RNA [K01980]
  rplA (AGRA3207_004840): large subunit ribosomal protein L1 [K02863]
  rplJ (AGRA3207_004843): large subunit ribosomal protein L10 [K02864]
  rplK (AGRA3207_004839): large subunit ribosomal protein L11 [K02867]
  rplN (AGRA3207_004877): large subunit ribosomal protein L14 [K02874]
  rplO (AGRA3207_004886): large subunit ribosomal protein L15 [K02876]
  rplP (AGRA3207_004874): large subunit ribosomal protein L16 [K02878]
  rplQ (AGRA3207_004899): large subunit ribosomal protein L17 [K02879]
  rplR (AGRA3207_004883): large subunit ribosomal protein L18 [K02881]
  rplT (AGRA3207_000714): large subunit ribosomal protein L20 [K02887]
  rplU (AGRA3207_001706): large subunit ribosomal protein L21 [K02888]
  rplV (AGRA3207_004872): large subunit ribosomal protein L22 [K02890]
  rplW (AGRA3207_004869): large subunit ribosomal protein L23 [K02892]
  rplX (AGRA3207_004878): large subunit ribosomal protein L24 [K02895]
  rpmA (AGRA3207_001705): large subunit ribosomal protein L27 [K02899]
  rplC (AGRA3207_004867): large subunit ribosomal protein L3 [K02906]
  rpmD (AGRA3207_004885): large subunit ribosomal protein L30 [K02907]
  rpmE (AGRA3207_002676): large subunit ribosomal protein L31 [K02909]
  rpmF (AGRA3207_006270): large subunit ribosomal protein L32 [K02911]
  rpmG (AGRA3207_004826): large subunit ribosomal protein L33 [K02913]
  rpmH (AGRA3207_004107): large subunit ribosomal protein L34 [K02914]
  rpmI (AGRA3207_000715): large subunit ribosomal protein L35 [K02916]
  rpmJ (AGRA3207_004894): large subunit ribosomal protein L36 [K02919]
  rplD (AGRA3207_004868): large subunit ribosomal protein L4 [K02926]
  rplE (AGRA3207_004879): large subunit ribosomal protein L5 [K02931]
  rplL (AGRA3207_004844): large subunit ribosomal protein L7/L12 [K02935]
  rplI (AGRA3207_004154): large subunit ribosomal protein L9 [K02939]
  rpsA (AGRA3207_006963): small subunit ribosomal protein S1 [K02945]
  rpsK (AGRA3207_004896): small subunit ribosomal protein S11 [K02948]
  AGRA3207_004862: 30S ribosomal protein S12 [K02950]
  rpsM (AGRA3207_004895): small subunit ribosomal protein S13 [K02952]
  rpsO (AGRA3207_006402): small subunit ribosomal protein S15 [K02956]
  rpsP (AGRA3207_006289): small subunit ribosomal protein S16 [K02959]
  rpsQ (AGRA3207_004876): small subunit ribosomal protein S17 [K02961]
  rpsS (AGRA3207_004871): small subunit ribosomal protein S19 [K02965]
  rpsB (AGRA3207_006302): small subunit ribosomal protein S2 [K02967]
  rpsC (AGRA3207_004873): small subunit ribosomal protein S3 [K02982]
  rpsD (AGRA3207_002523): small subunit ribosomal protein S4 [K02986]
  rpsD (AGRA3207_004897): small subunit ribosomal protein S4 [K02986]
  rpsE (AGRA3207_004884): small subunit ribosomal protein S5 [K02988]
  rpsF (AGRA3207_004151): small subunit ribosomal protein S6 [K02990]
  rpsG (AGRA3207_004863): small subunit ribosomal protein S7 [K02992]
  rpsH (AGRA3207_004881): small subunit ribosomal protein S8 [K02994]
  rpsI (AGRA3207_004905): small subunit ribosomal protein S9 [K02996]

The pathway described above: Ribosome - Actinomadura graeca
KEGG pathway agra03010
Class: Genetic Information Processing > Translation
